Regulon: 676719324 targets (part 3 of 3)
Species: Sisymbrium irio
Database: PlantRegMap
Method: promoter scan with the factor's binding motif, no further support

Genes with the motif in their promoter, continued:
676704654 676700570 676734784 676722152 676733112 676740058 676761530 676724948 676750998 676778936 676726160 676739472 676746144 676699026 676726024 676765824 676730538 676754806 676780888 676736244 676795024 676751332 676792492 676781002 676753594
676767450 676711200 676764996 676776608 676787366 676794248 676747982 676733862 676777190 676772164 676705600 676731812 676764970 676742136 676737294 676754280 676743000 676710758 676721682 676790654 676726214 676767564 676736956 676710826 676743206
676749538 676716296 676707086 676709256 676720810 676740584 676769532 676722520 676711288 676747826 676755558 676775188 676773394 676744344 676734960 676792460 676736954 676734950 676757538 676776674 676711656 676776328 676780210 676721346 676726984
676749536 676791232 676745296 676734910 676778512 676786930 676761054 676771132 676739014 676789520 676748302 676766442 676762946 676745726 676793438 676714000 676790690 676779498 676753528 676730116 676758790 676723692 676733462 676707350 676714590
676772190 676734622 676705838 676720046 676719180 676729188 676697462 676736148 676749606 676722062 676718856 676763900 676792224 676706664 676718486 676785416 676785452 676712580 676757574 676727046 676730202 676785828 676765744 676729922 676763014
676738518 676735122 676745696 676700072 676741142 676720812 676724790 676705610 676773424 676782034 676773016 676779968 676765428 676726742 676792164 676720790 676741248 676741180 676720508 676740444 676756312 676776154 676768024 676726196 676774116
676772762 676759324 676708942 676755490 676750974 676710112 676736840 676755436 676760880 676758384 676755400 676793728 676770122 676791244 676733102 676725722 676763200 676755452 676716504 676728290 676792218 676724424 676753820 676712000 676719176
676708512 676782728 676782328 676701458 676724302 676765520 676711102 676789920 676751530 676785606 676770448 676759784 676783676 676727846 676784236 676706084 676771460 676788550 676732352 676751466 676712320 676721498 676736156 676743258 676741334
676793578 676729798 676787104 676760802 676759060 676771190 676729302 676744860 676715488 676705320 676785406 676743570 676719310 676743430 676700706 676764402 676707082 676740492 676731118 676789354 676698432 676751512 676765348 676780328 676706998
676746190 676794664 676734364 676772364 676780122 676731692 676700556 676769248 676749288 676736696 676788622 676794962 676772178 676744594 676746378 676742964 676780254 676780146 676784768 676769118 676764462 676709464 676735616 676795000 676778334
676780144 676774552 676781508 676754288 676746748 676735158 676735496 676737766 676769448 676762440 676757884 676765350 676736050 676723240 676713098 676750940 676751304 676790722 676710556 676751114 676786434 676737552 676719664 676774076 676722836
676733142 676728440 676713216 676715706 676788124 676703608 676730168 676781580 676715454 676705006 676781524 676771302 676734832 676730582 676709110 676730964 676771514 676761042 676724316 676706286 676784006 676749134 676738914 676773190 676719834
676787830 676794464 676755166 676778856 676758308 676785302 676794460 676767304 676769724 676739588 676739224 676773232 676766370 676742366 676731662 676779704 676744340 676726968 676788282 676752432 676775250 676794766 676723188 676782646 676794966
676700932 676769512 676791388 676735490 676782390 676762118 676742882 676740806 676743192 676794164 676718972 676740850 676723426 676748082 676759766 676735928 676764562 676721848 676729988 676698902 676732412 676792536 676762618 676742938 676724988
676742412 676704422 676792010 676735648 676740942 676733090 676763734 676714720 676756870 676764180 676742524 676784100 676705748 676777232 676744802 676715234 676781572 676787938 676701768 676751288 676716348 676765896 676696594 676785732 676793100
676774220 676725262 676731072 676742910 676706470 676784118 676775314 676717960 676738286 676740144 676743354 676793724 676733348 676707330 676773196 676729880 676787478 676751812 676729022 676772074 676774576 676702122 676755518 676747028 676760608
676724114 676704638 676748892 676758348 676708554 676712590 676716938 676759730 676716344 676737748 676732302 676740052 676778390 676752326 676783580 676783594 676723248 676771956 676777188 676754126 676717608 676786740 676779694 676741766 676743266
676753414 676788542 676718714 676737176 676751034 676714436 676742390 676733548 676705652 676753416 676779652 676729838 676727360 676742736 676760418 676731366 676776682 676757900 676746032 676751834 676789074 676791030 676708258 676729962 676722342
676730496 676718358 676790488 676767684 676724342 676791330 676721012 676761058 676756928 676754416 676740018 676767744 676735366 676719942 676741674 676789618 676727656 676766706 676767482 676702968 676734866 676764778 676743058 676717442 676732072
676716292 676773170 676773270 676736374 676771018 676778586 676721866 676716912 676786160 676731148 676701424 676721496 676756130 676785756 676725014 676777800 676771926 676792388 676726234 676788240 676758022 676735828 676744890 676710678 676785396
676721360 676730502 676744084 676784548 676713156 676699572 676743344 676786020 676720948 676751652 676723820 676717424 676720008 676793906 676747036 676761348 676697632 676709030 676720282 676792676 676724446 676728730 676741402 676720550 676792994
676792422 676755302 676752944 676724274 676724492 676774558 676731504 676764024 676777206 676775788 676738218 676723660 676718540 676749604 676726496 676733902 676762802 676728254 676760910 676699666 676759662 676770538 676724858 676726946 676721734
676711936 676746454 676702960 676782314 676717070 676725074 676743560 676771282 676746568 676774278 676716610 676758480 676766732 676716950 676755890 676727436 676750076 676730194 676706076 676746624 676777788 676790358 676774314 676743760 676790348
676732720 676760152 676763330 676752772 676794678 676730450 676765852 676740622 676749306 676695804 676761666 676724014 676780432 676741088 676784916 676739178 676700436 676780384 676780186 676720558 676768668 676740586 676779838 676715462 676775546
676707340 676748420 676736192 676739740 676733450 676717796 676755696 676750676 676759954 676755928 676720068 676722054 676744696 676733838 676757628 676705862 676703176 676710832 676767662 676760136 676752870 676782568 676768932 676753592 676755706
676707306 676788192 676783258 676721302 676725786 676776920 676747706 676742288 676714012 676733256 676725616 676765862 676725912 676745738 676738222 676784684 676781902 676754864 676704030 676720632 676709902 676760952 676740860 676722934 676753754
676718888 676773272 676792726 676763024 676699046 676721134 676729542 676793398 676700188 676732034 676714520 676791838 676756186 676724222 676753838 676699126 676737240 676732924 676747426 676793178 676702994 676773782 676735392 676784672 676742614
676729950 676709216 676697434 676759476 676777772 676754146 676732282 676731146 676781930 676695766 676753370 676707210 676729830 676763924 676739456 676751100 676730760 676706410 676731652 676702412 676751670 676743786 676791548 676792178 676713826
676715376 676740178 676751406 676704846 676791264 676725260 676735696 676735664 676698664 676753214 676792232 676765136 676714448 676729510 676732524 676747704 676711766 676765998 676724828 676735570 676715372 676746340 676762490 676792424 676762624
676791782 676730484 676735832 676697654 676741326 676712090 676755576 676776690 676735956 676730112 676712420 676737900 676749114 676784098 676731894 676775270 676736400 676742210 676745846 676780818 676730782 676718642 676775124 676747664 676706412
676751284 676768770 676786258 676746690 676747912 676703982 676769784 676717752 676763446 676776688 676755150 676764392 676766384 676767040 676733158 676737460 676785440 676758026 676766040 676739414 676792622 676762584 676723144 676785218 676769738
676768280 676712258 676726306 676769236 676758588 676714706 676744298 676721802 676714716 676749444 676714420 676735874 676783974 676719114 676779304 676776124 676757086 676716508 676733778 676706388 676732540 676711296 676743792 676727332 676755882
676731334 676741200 676769452 676744166 676739556 676721352 676741740 676722368 676777832 676717114 676776894 676727166 676761176 676787086 676721592 676720640 676697480 676770364 676792480 676757354 676785552 676774498 676744436 676734654 676708144
676721434 676728046 676779188 676754942 676713670 676778656 676710636 676765966 676791076 676782548 676702620 676746898 676786192 676741654 676794650 676776696 676787940 676737418 676754544 676726548 676748116 676737652 676700980 676735232 676738206
676734978 676710998 676739156 676735960 676707298 676784590 676786810 676704888 676735826 676760322 676785204 676784458 676718318 676725568 676730074 676717496 676739116 676718370 676728350 676784234 676719910 676780084 676791378 676779760 676752448
676713812 676777438 676774658 676723318 676718926 676767362 676765058 676787984 676752718 676789072 676732366 676727810 676747306 676720522 676766382 676729298 676714994 676769156 676756170 676710572 676792962 676749914 676729576 676759370 676753904
676791450 676765474 676757910 676729166 676727952 676768440 676727592 676747054 676782146 676793792 676768484 676704598 676762330 676718922 676746612 676721530 676724218 676781390 676779436 676744614 676754568 676771622 676750114 676725062 676753706
676777852 676731088 676721680 676787622 676725916 676718704 676772580 676709272 676729934 676726530 676771640 676741414 676745880 676727000 676707994 676744850 676727626 676782486 676772578 676706882 676733274 676763410 676728674 676768446 676747298
676773358 676779844 676732474 676707138 676788278 676768956 676782442 676745388 676722218 676742260 676794370 676707866 676751566 676707422 676789528 676780986 676789908 676766092 676793378 676715014 676701936 676730946 676729554 676758254 676783034
676742958 676744630 676739662 676784998 676744282 676734676 676722486 676745968 676724344 676715554 676699904 676722126 676711130 676751748 676756584 676754518 676787342 676737860 676715054 676702844 676698858 676741780 676721184 676724962 676708836
676727082 676773876 676760616 676708360 676758916 676753968 676790694 676703232 676781568 676745080 676730724 676713228 676730962 676719164 676724270 676746778 676723062 676725216 676705062 676730818 676730150 676769378 676762944 676729564 676752340
676764358 676702372 676718626 676766632 676732280 676728990 676726700 676715082 676709860 676710050 676784728 676756386 676766172 676730432 676731268 676742646 676732150 676792350 676749934 676784676 676775352 676751436 676731658 676745258 676780994
676702926 676730394 676739636 676715818 676744156 676752580 676717288 676723134 676719228 676747674 676720286 676754664 676727222 676722872 676774350 676731152 676758354 676703960 676790108 676708580 676737532 676718806 676713118 676765516 676784292
676707744 676758684 676741962 676737986 676712360 676790700 676726466 676721902 676755844 676713318 676769664 676711660 676714646 676782778 676727672 676701726 676724598 676719280 676716516 676747582 676742932 676706662 676760638 676699454 676720904
676735336 676742476 676711294 676789232 676777722 676716080 676720422 676775926 676729970 676734744 676781958 676749238 676786038 676767834 676707482 676758548 676727236 676784166 676782168 676734748 676727490 676746606 676794514 676792434 676743990
676722830 676714440 676793686 676721910 676704780 676760830 676766104 676756684 676790230 676716650 676767346 676735862 676736470 676776790 676742038 676735914 676773522 676752216 676745256 676754562 676746866 676747194 676731294 676787214 676779732
676724976 676738932 676785540 676699604 676711248 676781150 676728058 676719718 676764464 676770082 676705912 676722786 676757184 676785754 676701144 676748024 676703832 676771884 676707882 676787258 676735636 676765458 676773380 676755342 676772220
676758900 676723826 676735412 676787462 676758188 676724290 676756146 676722602 676730580 676708290 676752672 676787052 676736478 676723366 676716364 676701230 676783902 676792494 676734736 676760438 676753914 676735740 676791154 676755548 676751998
676772204 676716164 676772168 676753690 676783516 676778638 676784202 676733488 676773198 676748794 676784294 676745382 676759230 676709910 676794744 676760028 676724982 676794576 676760126 676734718 676773960 676704416 676794816 676725560 676759268
676772646 676764110 676772462 676787550 676715292 676706586 676758670 676766748 676734406 676789306 676779972 676775740 676752746 676718876 676781834 676786212 676763634 676748456 676776990 676716590 676772372 676792766 676762934 676787596 676770136
676779776 676791674 676780636 676764726 676699056 676727186 676718070 676763726 676774356 676788644 676751254 676752590 676746142 676791676 676733820 676732556 676789096 676743540 676736924 676748852 676711044 676751230 676778764 676768792 676712650
676711872 676784162 676722052 676790142 676739866 676744374 676759570 676758328 676786652 676752218 676782902 676754602 676727302 676728130 676754484 676781038 676703410 676779570 676728912 676741374 676748142 676778646 676730348 676776274 676764296
676704860 676787554 676773948 676743220 676794922 676758044 676717680 676785352 676732016 676747832 676703344 676708130 676743852 676713936 676713644 676753500 676724510 676778524 676737556 676781814 676724350 676788826 676754768 676726510 676728566
676767560 676733218 676754394 676754508 676714730 676714278 676754466 676785574 676741792 676777960 676710466 676759666 676721584 676718208 676728614 676741042 676705964 676767368 676784674 676780480 676768406 676707084 676708254 676713230 676789864
676745052 676706942 676794072 676755798 676737590 676738434 676733814 676759220 676788276 676766510 676720470 676717744 676705480 676789068 676723430 676777480 676756834 676755420 676791806 676716014 676750426 676780306 676791234 676748468 676710030
676782064 676734900 676744642 676775942 676719660 676786540 676744032 676777700 676759980 676735662 676729544 676715572 676717506 676782248 676763868 676741848 676725920 676721608 676771516 676793726 676727102 676703402 676734552 676733762 676754482
676721306 676737922 676747380 676738324 676770632 676745928 676767062 676789040 676727528 676761532 676766768 676757522 676772030 676720562 676755886 676755234 676782342 676763722 676712384 676793000 676713340 676764016 676753730 676769526 676764798
676778734 676706922 676741944 676794062 676711708 676773710 676725958 676752844 676734714 676715260 676750628 676701594 676773172 676790616 676755124 676753940 676764550 676773892 676705204 676763878 676759722 676709396 676772292 676792940 676776864
676727998 676765466 676724484 676710416 676770406 676736760 676721050 676789206 676699192 676794396 676756518 676763948 676737948 676725632 676785730 676753896 676738496 676721204 676772274 676775598 676764424 676787294 676720378 676730038 676743316
676762920 676724566 676743234 676699272 676792220 676746764 676736570 676739858 676767044 676732838 676750188 676742886 676718156 676743268 676710524 676733498 676774206 676735798 676794194 676728608 676793740 676740284 676752322 676741948 676779906
676698690 676748648 676718750 676713338 676767882 676784706 676717876 676733174 676752346 676723030 676734302 676793736 676720868 676755296 676730446 676782948 676717828 676752192 676716712 676734460 676765668 676773902 676733138 676720636 676766186
676773180 676761876 676751762 676761816 676711388 676771242 676742070 676753096 676742012 676781090 676786536 676723744 676743688 676728362 676793814 676745706 676770442 676736740 676740486 676729492 676725684 676732746 676755198 676785482 676779496
676775446 676775198 676724286 676786480 676766468 676762014 676775840 676706164 676724018 676726754 676735920 676756154 676721914 676719484 676718130 676734000 676761362 676764498 676726242 676793056 676760898 676787918 676773360 676776712 676776354
676739856 676764050 676696404 676711962 676756120 676771850 676793790 676726568 676779068 676720152 676739586 676731822 676791088 676748800 676786012 676710604 676722046 676737378 676742224 676743468 676763588 676794266 676725444 676740344 676778290
676716668 676742490 676739176 676785798 676782696 676729274 676771420 676771520 676710746 676734814 676701124 676723694 676768514 676758758 676741666 676790608 676711972 676740560 676776598 676759404 676737790 676791714 676790550 676727748 676712010
676754180 676775708 676719554 676759968 676794706 676746130 676792978 676780726 676759376 676710514 676712386 676705992 676737308 676713382 676791008 676779758 676732612 676773178 676733852 676794376 676704766 676702500 676737884 676741386 676775540
676765720 676745140 676748540 676708876 676721092 676783994 676703802 676729470 676729242 676781874 676724386 676739066 676711088 676709490 676750810 676722982 676710680 676712962 676766184 676756552 676747084 676730152 676763910 676704480 676700324
676780668 676785314 676732638 676704180 676709626 676734690 676753902 676755594 676726134 676709010 676766192 676728292 676697408 676725820 676741412 676721180 676733678 676698758 676726918 676728604 676743628 676745934 676717684 676708482 676718364
676766460 676779564 676775930 676723714 676742464 676782606 676754526 676728202 676724930 676735416 676782858 676789986 676789212 676711170 676753274 676732306 676734868 676741924 676749564 676772574 676741976 676728846 676724784 676777058 676737554
676744110 676773626 676721272 676732288 676778128 676700912 676794040 676745796 676735990 676775268 676771072 676724590 676783690 676700618 676757058 676759454 676791600 676738660 676752246 676750952 676716182 676740688 676750110 676733710 676774824
676756690 676747942 676754000 676764484 676794084 676762082 676737740 676739742 676784720 676784398 676751150 676777234 676707424 676727610 676761480 676739942 676753142 676773188 676731020 676721130 676741306 676721916 676745224 676745624 676751102
676746056 676784256 676772082 676791694 676727852 676739220 676738908 676741202 676718602 676735514 676732070 676786632 676768106 676790134 676751226 676764948 676762950 676755936 676755332 676724252 676744852 676729376 676789622 676783890 676741518
676704736 676783388 676772822 676754278 676735728 676763304 676747080 676749672 676773164 676792092 676742812 676714386 676739080 676738208 676782650 676790858 676777284 676779940 676740828 676786746 676789280 676776442 676770846 676703928 676777044
676731436 676786048 676789924 676696086 676756996 676764526 676737394 676726194 676740324 676743218 676761180 676732184 676771838 676781234 676719126 676707720 676773986 676715510 676764410 676764130 676767310 676715568 676773888 676743524 676728620
676785304 676758886 676779738 676725460 676742480 676718606 676744254 676709344 676767098 676773484 676743644 676788760 676773980 676742174 676728936 676792838 676773284 676787728 676724074 676778920 676736752 676786474 676750678 676764822 676720946
676754160 676731712 676792138 676766220 676787624 676790020 676780672 676755330 676763394 676760400 676760722 676734592 676767654 676779756 676721544 676751430 676794220 676734830 676772336 676789462 676729754 676728772 676778178 676731044 676743374
676707526 676740328 676718954 676742796 676734440 676736070 676753372 676759658 676775842 676755612 676780298 676700842 676766616 676749196 676786464 676782186 676779630 676728020 676767354 676758446 676777220 676754226 676734686 676785232 676701734
676791476 676782522 676779318 676708640 676742738 676765316 676737252 676794188 676726316 676743558 676748470 676705522 676708174 676746070 676787568 676712146 676754684 676791036 676727602 676758502 676715810 676743814 676768620 676794674 676761484
676759606 676766914 676767730 676735346 676758204 676714704 676721956 676784702 676794742 676760416 676743626 676727022 676698286 676695312 676709532 676723448 676755002 676716166 676786376 676740352 676718256 676721856 676782674 676757514 676749984
676728844 676726064 676771444 676748184 676766652 676739630 676780150 676787096 676741404 676737092 676718916 676709494 676735738 676779250 676717276 676729530 676711154 676735296 676759190 676760896 676783728 676746296 676776568 676784678 676705660
676734402 676736614 676762746 676751722 676770414 676787004 676715012 676721390 676708006 676704042 676756294 676780964 676744672 676749488 676703952 676765502 676730548 676777124 676764854 676735922 676731260 676709458 676762906 676732642 676757676
676753752 676793564 676727878 676763298 676752126 676771904 676766704 676758628 676765018 676727570 676751966 676770402 676742508 676785980 676715684 676767090 676776916 676746270 676746372 676750148 676754586 676704034 676789758 676745668 676726864
676758878 676711274 676707316 676720318 676753012 676714778 676736212 676706346 676766402 676709090 676730950 676727076 676754362 676719826 676717892 676778694 676721348 676743120 676743746 676719908 676762610 676706334 676751088 676786276 676774628
676779924 676746168 676772384 676767156 676718178 676736246 676730928 676792784 676728916 676759116 676741882 676794284 676754090 676782156 676764388 676727758 676745876 676733948 676737908 676720854 676772118 676696714 676745960 676700226 676793782
676739358 676715110 676759090 676748792 676730954 676715262 676767650 676733476 676708338 676699490 676788538 676776280 676763748 676734578 676711966 676728226 676793392 676725910 676715102 676769348 676761404 676707508 676720534 676724476 676726098
676736900 676787578 676790644 676740314 676713698 676717054 676742132 676752752 676744704 676745500 676757092 676762684 676720606 676769796 676794616 676752366 676732210 676755288 676735458 676779986 676751938 676742748 676752148 676757332 676707426
676762868 676699108 676762368 676777988 676770488 676728248 676754236 676776976 676756706 676777102 676723518 676728672 676733870 676755362 676784542 676786970 676752738 676733950 676750142 676791034 676777500 676728910 676743400 676726208 676720036
676745430 676742364 676733050 676717872 676789434 676767918 676745868 676722336 676760696 676772266 676785570 676731226 676743068 676714776 676769982 676738546 676726014 676759010 676710716 676770762 676755300 676794982 676755970 676779014 676781724
676770422 676709412 676734764 676755466 676714156 676698292 676725340 676745714 676776012 676775316 676788534 676745626 676765342 676731716 676720578 676709536 676733978 676754426 676729076 676769496 676779474 676785096 676747610 676712548 676728404
676748782 676729806 676736744 676721148 676734104 676734636 676788660 676760654 676736872 676727450 676736052 676719924 676766372 676786712 676719258 676784940 676723130 676787280 676738548 676709012 676779264 676733484 676721478 676700640 676735304
676788780 676788254 676763828 676730346 676754058 676789884 676742372 676710062 676746750 676697852 676759618 676790214 676744670 676777368 676711792 676757578 676738388 676759272 676720658 676725244 676752698 676748464 676735184 676728112 676714800
676749454 676742246 676782228
